Organism: Streptomyces clavuligerus. Proteins placed by automatic annotation (unreviewed entries).

Sub-pathway: acetyl-CoA from acetate
Step 1 of 2: acetate kinase (EC 2.7.2.1). Genes: ackA (SCLAV_4330, B5GKZ7)
  acetate + ATP = acetyl phosphate + ADP [RHEA:11352]
Step 2 of 2: phosphate acetyltransferase (EC 2.3.1.8). Genes: SCLAV_4331 (B5GKZ6)
  acetyl-CoA + phosphate = acetyl phosphate + CoA [RHEA:19521]

Pathway: acetyl-CoA biosynthesis (metabolic intermediate biosynthesis) in Streptomyces clavuligerus.
